Reactions with no subsystem in Granulicatella elegans ATCC 700633
Subsystem of AGORA2 Granulicatella elegans ATCC 700633, a genome-scale metabolic model of Granulicatella elegans ATCC 700633, version 2.01. It holds 1 reaction.

1. biomass050
   0.0079397 10-Formyltetrahydrofolate + 0.0079397 2-Demethylmenaquinone 8 + 0.0079397 5-Methyltetrahydrofolate + 0.0079397 acyl carrier protein + 0.0018061 Peptidoglycan polymer (n subunits) + 0.0079397 Adenosylcobalamin + 0.0018061 Anteisoheptadecanoyllipoteichoic acid (n=24), linked, unsubstituted + 0.0018061 Anteisoheptadecanoyllipoteichoic acid (n=24), linked, N-acetyl-D-glucosamine + 0.0018061 Anteisoheptadecanoyllipoteichoic acid (n=24), linked, D-alanine substituted + 0.0018061 Anteisoheptadecanoyllipoteichoic acid (n=24), linked, glucose substituted + 0.26756 L-alanine + 0.0079397 S-Adenosyl-L-methionine + 0.1934 L-arginine + 0.14833 L-asparagine + 0.14833 L-aspartate + 41.2914 ATP + 0.0079397 calcium(2+) + 0.0079397 Chloride + 0.0085871 cardiolipin (tetraoctadecanoyl, n-C18:0) + 0.0085871 cardiolipin (14-methyl-hexadecanoyl, anteiso-C17) + 0.0085871 cardiolipin (15-methyl-hexadecanoyl, iso-C17) + 0.0079397 CoA + 0.0079397 Co2+ + 0.026124 CTP + 0.0079397 Cu2+ + 0.056954 L-cysteine + 0.018004 dATP + 0.0088746 dCTP + 0.0088746 dGTP + DNA replication + 0.018004 dTTP + 0.0079397 FAD + 0.0079397 Fe2+ + 0.0079397 Fe3+ + 0.26101 L-glutamine + 0.26101 L-glutamate + 0.40933 Glycine + 0.0018061 glycerol teichoic acid (n=45), linked, unsubstituted + 0.0018061 glycerol teichoic acid (n=45), linked, D-ala substituted + 0.0018061 glycerol teichoic acid (n=45), linked, glucose substituted + 0.0079397 Reduced glutathione + 0.042403 GTP + 41.257 H+ + 0.081948 L-histidine + 0.0018061 Isoheptadecanoyllipoteichoic acid (n=24), linked, unsubstituted + 0.0018061 Isoheptadecanoyllipoteichoic acid (n=24), linked, N-acetyl-D-glucosamine + 0.0018061 Isoheptadecanoyllipoteichoic acid (n=24), linked, D-alanine substituted + 0.0018061 Isoheptadecanoyllipoteichoic acid (n=24), linked, glucose substituted + 0.27043 L-isoleucine + 0.0079397 potassium + 0.34746 L-leucine + 0.3237 L-lysine + 0.1135 L-methionine + 0.0079397 magnesium + 0.0079397 Mn2+ + 0.0079397 Menaquinone 8 + 0.0079397 NAD+ + 0.0079397 NADP+ + 0.0085871 phosphatidylethanolamine (dioctadecanoyl, n-C18:0) + 0.0085871 Phosphatidylethanolamine (14-methyl-hexadecanoyl, anteiso-C17) + 0.0085871 Phosphatidylethanolamine (15-methyl-hexadecanoyl, iso-C17) + 0.0085871 Phosphatidylglycerol (dioctadecanoyl, n-C18:0) + 0.0085871 Phosphatidylglycerol (14-methyl-hexadecanoyl, anteiso-C17) + 0.0085871 Phosphatidylglycerol (15-methyl-hexadecanoyl, iso-C17) + 0.17619 L-phenylalanine + 0.0079397 Protoheme + 0.16103 L-proline + Protein biosynthesis + 0.0079397 Putrescine + 0.0079397 Pyridoxal 5-phosphate + 0.0079397 Ubiquinone-8 + 0.0079397 Riboflavin + RNA transcription + 0.21675 L-serine + 0.0079397 Siroheme + 0.0079397 sulfate + 0.0079397 Spermidine + 0.0018061 Stearoyllipoteichoic acid (n=24), linked, unsubstituted + 0.0018061 Stearoyllipoteichoic acid (n=24), linked, N-acetyl-D-glucosamine + 0.0018061 Stearoyllipoteichoic acid (n=24), linked, D-alanine substituted + 0.0018061 Stearoyllipoteichoic acid (n=24), linked, glucose substituted + 0.0018061 minor teichoic acid (acetylgalactosamine glucose phosphate, n=30) + 0.0079397 5,6,7,8-Tetrahydrofolate + 0.0079397 Thiamine diphosphate + 0.18684 L-threonine + 0.054496 L-tryptophan + 0.11104 L-tyrosine + 0.0018061 Undecaprenyl diphosphate + 0.028225 UTP + 0.30772 L-valine + 0.0079397 Zinc → 0.0072242 Peptidoglycan polymer (n-1 subunits) + 41.257 ADP + 0.0079397 apoprotein + Produced biomass + 0.0079397 Cobinamide + 0.0079397 5,6-Dimethylbenzimidazole + 45.354 H2O + 41.2491 phosphate + 0.1849 Diphosphate  (cytoplasm)